Fatty acid synthesis in Mycolicibacterium sp.
Subsystem of Mycolicibacterium sp. 46.1-1 (Dengtongchu/Genome-metabolic-model), a genome-scale metabolic model of Mycolicibacterium sp.. It holds 4 reactions and 4 genes.
The model file names no subsystems; reactions are grouped by the subsystem or pathway that their identifiers have in BiGG, VMH, KEGG or MetaCyc, so a group may be only a fragment of its pathway.

1. Fatty acid biosynthesis (n-C14:1) (FASC141ACP)
   Dodecanoyl-ACP (n-C12:0ACP) + 2 H+ + Malonyl-[acyl-carrier protein] + Nicotinamide adenine dinucleotide phosphate - reduced => Acyl carrier protein + CO2 + H2O + Nicotinamide adenine dinucleotide phosphate + Cis-tetradec-7-enoyl-[acyl-carrier protein] (n-C14:1)  (cytosol)
   Genes: NODE_1_length_707657_cov_58_370032_165
   MetaNetX MNXR99417

2. B-ketoacyl synthetase (octadecanoate) (KAS13), EC 2.3.1.41
   Acetyl-CoA + 23 H+ + 8 Malonyl CoA + 16 Nicotinamide adenine dinucleotide phosphate - reduced => 8 CO2 + 9 Coenzyme A + 7 H2O + 16 Nicotinamide adenine dinucleotide phosphate + Octadecanoate (n-C18:0)  (cytosol)
   Genes: (NODE_11_length_171757_cov_43_788754_58 and NODE_2_length_509190_cov_56_511901_46) or (NODE_11_length_171757_cov_43_788754_58 and NODE_6_length_326957_cov_53_616482_93)
   MetaNetX MNXR100911

3. B-ketoacyl synthetase (n-C18:1) (KAS17)
   Acetyl-CoA + 22 H+ + 8 Malonyl CoA + 15 Nicotinamide adenine dinucleotide phosphate - reduced => 8 CO2 + 9 Coenzyme A + 7 H2O + 15 Nicotinamide adenine dinucleotide phosphate + Octadecenoate (n-C18:1)  (cytosol)
   Genes: (NODE_11_length_171757_cov_43_788754_58 and NODE_2_length_509190_cov_56_511901_46) or (NODE_11_length_171757_cov_43_788754_58 and NODE_6_length_326957_cov_53_616482_93)
   MetaNetX MNXR100915

4. B-ketoacyl synthetase (n-C16:1) (KAS7)
   Acetyl-CoA + 19 H+ + 7 Malonyl CoA + 13 Nicotinamide adenine dinucleotide phosphate - reduced => 7 CO2 + 8 Coenzyme A + 6 H2O + Hexadecenoate (n-C16:1) + 13 Nicotinamide adenine dinucleotide phosphate  (cytosol)
   Genes: (NODE_11_length_171757_cov_43_788754_58 and NODE_2_length_509190_cov_56_511901_46) or (NODE_11_length_171757_cov_43_788754_58 and NODE_6_length_326957_cov_53_616482_93)
   MetaNetX MNXR100923

Genes: NODE_1_length_707657_cov_58_370032_165, NODE_11_length_171757_cov_43_788754_58, NODE_2_length_509190_cov_56_511901_46, NODE_6_length_326957_cov_53_616482_93